Organism: Gossypium raimondii

Inferred computationally, by protein orthology, from the curated rice pathway; names of forms and residue numbers follow that pathway's proteins.

Steps (the source gives no order; links and order are inferred where one step's product is used by another):

Step 1. (1->4)-beta-D-xylan [Golgi lumen]->(1->4)-beta-D-xylan (n+1) [Golgi lumen]
Inputs: (1->4)-beta-D-xylan + UDP-Xyl
Outputs: (1->4)-beta-D-xylan (n+1) + UDP
Compartment: Golgi lumen
Catalyst: glycotransferase family GT43, 1,4-beta-D-xylan synthase activity (EC 2.4.2.24)
Where:
  UDP-Xyl = UDP-alpha-D-xylose(2-)
  (1->4)-beta-D-xylan (n+1) = (1->4)-beta-D-xylan
  glycotransferase family GT43 = any of Homologues of Glycosyltranferase family GT43 OsGT43H (LOC_Os04 g01280), Homologues of Glycosyltransferase family OSGT43E (LOC_Os05g48600), LOC105793524, LOC105799808
  Homologues of Glycosyltranferase family GT43 OsGT43H (LOC_Os04 g01280) = any of B456_002G137600, LOC105797263, LOC105772725
  Homologues of Glycosyltransferase family OSGT43E (LOC_Os05g48600) = any of LOC105769011, LOC105792989
Leads to: step 2

Step 2. (1->4)-beta-D-xylan (n+1) [Golgi lumen]->glucuronoxylan [Golgi lumen]
Inputs: (1->4)-beta-D-xylan (n+1) + UDP-GlcA
Outputs: glucuronoxylan + UDP
Compartment: Golgi lumen
Catalyst: Homologues of GUX2 like (LOC_Os03g08600), glucuronoxylan glucuronosyltransferase activity
Where:
  UDP-GlcA = UDP-alpha-D-glucuronate(3-)
  Homologues of GUX2 like (LOC_Os03g08600) = any of LOC105774330, LOC105770912

Genes (9): B456_002G137600, LOC105769011, LOC105770912, LOC105772725, LOC105774330, LOC105792989, LOC105793524, LOC105797263, LOC105799808

Name of the pathway: Xylan biosynthesis
Plant Reactome R-GRA-5654909; GO: xylan biosynthetic process (GO:0045492)

Part of: Carbohydrate metabolism